Organism: Tissierella pigra. Proteins placed by automatic annotation (unreviewed entries).

Sub-pathway: phosphatidylglycerol from CDP-diacylglycerol
Step 1 of 2: CDP-diacylglycerol--glycerol-3-phosphate 1-phosphatidyltransferase (EC 2.7.8.5). Genes: pgsA (FYJ83_00625, A0A6N7XUH8), pgsA (FYJ83_07800, A0A6N7XYP0)
  a CDP-1,2-diacyl-sn-glycerol + sn-glycerol 3-phosphate = a 1,2-diacyl-sn-glycero-3-phospho-(1'-sn-glycero-3'-phosphate) + CMP + H(+) [RHEA:12593]

Pathway: phosphatidylglycerol biosynthesis (phospholipid metabolism) in Tissierella pigra.
